Glutathione biosynthesis in Pseudomonas baltica

Class: Sulfur metabolism. Proteins placed by automatic annotation (unreviewed entries).

Sub-pathway: glutathione from L-cysteine and L-glutamate
Step 1 of 2: glutamate--cysteine ligase (EC 6.3.2.2). Genes: gshA (H7993_13990, A0A7X1KUG9)
  L-cysteine + L-glutamate + ATP = gamma-L-glutamyl-L-cysteine + ADP + phosphate + H(+) [RHEA:13285]
Step 2 of 2: glutathione synthase (EC 6.3.2.3). Genes: gshB (H7993_15470, A0A7X1G8S8)
  gamma-L-glutamyl-L-cysteine + glycine + ATP = glutathione + ADP + phosphate + H(+) [RHEA:13557]
